Organism: Homo sapiens

Components:
- CHL1 (Neural cell adhesion molecule L1-like protein, UniProt O00533)
- ANK1 (Ankyrin-1, UniProt P16157)
- ANK3 (Ankyrin-3, UniProt Q12955)
- MAPK8IP2 (C-Jun-amino-terminal kinase-interacting protein 2, UniProt Q13387)
- TTLL4 (Tubulin monoglutamylase TTLL4, UniProt Q14679)
- RAPGEF5 (Rap guanine nucleotide exchange factor 5, UniProt Q92565)
- AHSP (Alpha-hemoglobin-stabilizing protein, UniProt Q9NZD4)
- MAPK8IP3 (C-Jun-amino-terminal kinase-interacting protein 3, UniProt Q9UPT6)
- MAPK8IP1 (C-Jun-amino-terminal kinase-interacting protein 1, UniProt Q9UQF2)

hu.MAP: huMAP3_13923.1
Evidence: machine learning method evidence used in automatic assertion (ECO:0008004)

Complex: Predicted complex AHSP-ANK1-ANK3-CHL1 and others
Complex Portal accession: CPX-25529